Purine metabolism in Parabacteroides sp. SN4 (metagenomic species pangenome msp_0264)
Subsystem of Gut microbiome atlas model msp_0264, a genome-scale metabolic model of Parabacteroides sp. SN4 (metagenomic species pangenome msp_0264). It holds 77 reactions.
The model file names no subsystems; reactions are grouped by the subsystem or pathway that their identifiers have in BiGG, VMH, KEGG or MetaCyc, so a group may be only a fragment of its pathway.

reaction | equation | compartment | EC | gene rule | PMID
rxn00062: ATP phosphohydrolase (protein-secreting) | H2O + ATP => ADP + Phosphate + H+ | cytosol | 3.6.1.3, 3.6.1.5, 3.6.1.8, 3.6.1.15, 3.6.3.1, 3.6.3.2, 3.6.3.3, 3.6.3.4, 3.6.3.5, 3.6.3.6, 3.6.3.7, 3.6.3.8, 3.6.3.9, 3.6.3.10, 3.6.3.11, 3.6.3.12, 3.6.3.14, 3.6.3.15, 3.6.3.16, 3.6.3.17, 3.6.3.18, 3.6.3.19, 3.6.3.20, 3.6.3.21, 3.6.3.22, 3.6.3.23, 3.6.3.24, 3.6.3.25, 3.6.3.26, 3.6.3.27, 3.6.3.28, 3.6.3.29, 3.6.3.30, 3.6.3.31, 3.6.3.32, 3.6.3.33, 3.6.3.34, 3.6.3.35, 3.6.3.36, 3.6.3.37, 3.6.3.38, 3.6.3.39, 3.6.3.40, 3.6.3.41, 3.6.3.42, 3.6.3.43, 3.6.3.44, 3.6.3.46, 3.6.3.47, 3.6.3.48, 3.6.3.49, 3.6.3.50, 3.6.3.51, 3.6.3.52, 3.6.3.53, 3.6.4.1, 3.6.4.2, 3.6.4.3, 3.6.4.4, 3.6.4.5, 3.6.4.6, 3.6.4.7, 3.6.4.8, 3.6.4.9, 3.6.4.10, 3.6.4.11, 3.6.1.- | - | -
rxn00063: ATP pyrophosphohydrolase | H2O + ATP => PPi + AMP | cytosol | 3.6.1.8 | - | -
rxn00065: ATP pyrophosphate-lyase (cyclizing) | ATP => PPi + cAMP | cytosol | 4.6.1.1 | - | -
rxn00140: Adenosine 3',5'-phosphate 5'-nucleotidohydrolase | H2O + cAMP => AMP | cytosol | 3.1.4.17 | - | -
rxn00095: P1,P4-Bis(5'-nucleosyl)-tetraphosphate nucleotidebisphosphohydrolase | H2O + AppppA => 2 ADP | cytosol | 3.6.1.41 | - | -
rxn00097: ATP:AMP phosphotransferase | ATP + AMP <=> 2 ADP | cytosol | 2.7.4.3 | - | -
rxn00114: ATP:carbamate phosphotransferase | ATP + CO2 + NH3 <=> ADP + H+ + Carbamoylphosphate | cytosol | 2.7.2.2 | - | -
rxn00131: AMP phosphoribohydrolase | H2O + AMP <=> ribose-5-phosphate + Adenine | cytosol | 3.2.2.4 | - | -
rxn00139: AMP:pyrophosphate phosphoribosyltransferase | PRPP + Adenine => PPi + AMP | cytosol | 2.4.2.7, 2.4.2.8 | - | -
rxn00926: Adenine aminohydrolase | H2O + H+ + Adenine => NH3 + HYXN | cytosol | 3.5.4.2 | - | -
rxn00836: IMP:pyrophosphate phosphoribosyltransferase | PRPP + HYXN => PPi + IMP | cytosol | 2.4.2.8 | - | -
rxn00831: Inosine 5'-monophosphate phosphohydrolase | H2O + IMP => Phosphate + H+ + Inosine | cytosol | 3.1.3.5, 3.1.3.5 | - | -
rxn01358: inosine:orthophosphate ribosyltransferase | Phosphate + H+ + Inosine <=> HYXN + Ribose 1-phosphate | cytosol | 2.4.2.1, 2.4.2.15 | - | -
rxn01297: Xanthine:NAD+ oxidoreductase | H2O + NAD + HYXN <=> NADH + H+ + XAN | cytosol | 1.17.1.4, 1.1.1.204 | - | -
rxn01522: xanthine:NAD+ oxidoreductase | H2O + NAD + XAN => NADH + H+ + Urate | cytosol | 1.17.1.4, 1.1.1.204 | - | -
rxn01544: XMP:pyrophosphate phosphoribosyltransferase | PRPP + XAN => PPi + XMP | cytosol | 2.4.2.22, 2.4.2.8 | - | -
rxn00834: IMP:NAD+ oxidoreductase | H2O + NAD + IMP <=> NADH + H+ + XMP | cytosol | 1.1.1.205 | - | -
rxn00916: Xanthosine-5'-phosphate:ammonia ligase (AMP-forming) | ATP + NH3 + XMP <=> PPi + AMP + H+ + GMP | cytosol | 6.3.4.1, 6.3.5.2 | - | -
rxn00239: ATP:(d)GMP phosphotransferase | ATP + GMP <=> ADP + GDP | cytosol | 2.7.4.8 | - | -
rxn00913: Guanosine 5'-monophosphate phosphohydrolase | H2O + GMP => Phosphate + H+ + Guanosine | cytosol | 3.1.3.5, 3.1.3.5 | - | -
rxn01548: guanosine:orthophosphate ribosyltransferase | Phosphate + H+ + Guanosine <=> Guanine + Ribose 1-phosphate | cytosol | 2.4.2.1, 2.4.2.15 | - | -
rxn00915: GMP:pyrophosphate phosphoribosyltransferase | PRPP + Guanine => PPi + GMP | cytosol | 2.4.2.7, 2.4.2.8, 2.4.2.22 | - | -
rxn01225: Guanine aminohydrolase | H2O + H+ + Guanine => NH3 + XAN | cytosol | 3.5.4.3 | - | -
rxn01649: Xanthosine:orthophosphate ribosyltransferase | Phosphate + H+ + Xanthosine <=> XAN + Ribose 1-phosphate | cytosol | 2.4.2.1 | - | -
rxn01138: Adenosine:orthophosphate ribosyltransferase | Phosphate + H+ + Adenosine <=> Adenine + Ribose 1-phosphate | cytosol | 2.4.2.1 | - | -
rxn01859: Deoxyadenosine:orthophosphate ribosyltransferase | Phosphate + H+ + Deoxyadenosine <=> Adenine + deoxyribose-1-phosphate | cytosol | 2.4.2.1, 2.4.2.4 | - | -
rxn01446: Deoxyguanosine:orthophosphate ribosyltransferase | Phosphate + H+ + Deoxyguanosine <=> Guanine + deoxyribose-1-phosphate | cytosol | 2.4.2.1, 2.4.2.4 | - | -
rxn01985: Deoxyinosine:orthophosphate ribosyltransferase | Phosphate + H+ + Deoxyinosine <=> HYXN + deoxyribose-1-phosphate | cytosol | 2.4.2.1, 2.4.2.4 | - | -
rxn00917: Xanthosine-5'-phosphate:L-glutamine amido-ligase (AMP-forming) | H2O + ATP + L-Glutamine + XMP => PPi + AMP + L-Glutamate + H+ + GMP | cytosol | 6.3.5.2 | - | -
rxn01961: Xanthosine 5'-phosphate phosphohydrolase | H2O + XMP => Phosphate + H+ + Xanthosine | cytosol | 3.1.3.5, 3.1.3.5 | - | -
rxn00832: IMP 1,2-hydrolase (decyclizing) | H2O + IMP <=> FAICAR | cytosol | 3.5.4.10 | - | -
rxn00838: IMP:L-aspartate ligase (GDP-forming) | GTP + L-Aspartate + IMP <=> Phosphate + GDP + 2 H+ + Adenylosuccinate | cytosol | 6.3.4.4 | - | -
rxn00800: N6-(1,2-Dicarboxyethyl)AMP AMP-lyase | Adenylosuccinate <=> AMP + Fumarate | cytosol | 4.3.2.2 | - | -
rxn03136: 1-(5'-Phosphoribosyl)-5-amino-4-(N-succinocarboxamide)-imidazole | SAICAR <=> Fumarate + AICAR | cytosol | 4.3.2.2 | - | -
rxn03137: 10-Formyltetrahydrofolate:5'-phosphoribosyl-5-amino-4- | 10-Formyltetrahydrofolate + AICAR => Tetrahydrofolate + FAICAR | cytosol | 2.1.2.3 | - | -
rxn00132: Adenosine 5'-monophosphate phosphohydrolase | H2O + AMP => Phosphate + H+ + Adenosine | cytosol | 3.1.3.5, 3.1.3.5 | - | -
rxn00134: ATP:adenosine 5'-phosphotransferase | ATP + Adenosine => ADP + AMP | cytosol | 2.7.1.20, 2.7.1.74 | - | -
rxn00133: P1,P4-Bis(5'-adenosyl) tetraphosphate nucleotidohydrolase | H2O + AppppA => ATP + AMP | cytosol | 3.6.1.17 | - | -
rxn00136: P1,P3-Bis(5'-adenosyl) triphosphate adenylohydrolase | H2O + ApppA => ADP + AMP | cytosol | 3.6.1.29 | - | -
rxn00237: ATP:nucleoside-diphosphate phosphatransferase | ATP + GDP <=> ADP + GTP | cytosol | 2.7.4.6 | - | -
rxn00238: ATP:nucleoside-diphosphate phosphatransferase | ATP + NDP <=> ADP + NTP | cytosol | 2.7.4.6 | - | -
rxn00301: Guanosine 5'-triphosphate pyrophosphohydrolase | H2O + GTP => PPi + GMP | cytosol | 3.6.1.8, 3.6.1.19 | - | -
rxn00303: ATP:GTP 3'-pyrophosphotransferase | ATP + GTP => AMP + Guanosine 5'-triphosphate,3'-diphosphate | cytosol | 2.7.6.5 | - | -
rxn02449: Guanosine 3'-diphosphate 5'-triphosphate 5'-phosphohydrolase | H2O + Guanosine 5'-triphosphate,3'-diphosphate => Phosphate + H+ + Guanosine 3',5'-bis(diphosphate) | cytosol | 3.6.1.11, 3.6.1.40 | - | -
rxn00304: GTP:pyruvate O2-phosphotransferase | GDP + Phosphoenolpyruvate => Pyruvate + GTP | cytosol | 2.7.1.40 | - | -
rxn00307: GTP pyrophosphate-lyase (cyclizing) | GTP => PPi + cGMP | cytosol | 4.6.1.1, 4.6.1.2 | - | -
rxn00515: ATP:nucleoside-diphosphate phosphatransferase | ATP + IDP <=> ADP + ITP | cytosol | 2.7.4.6 | - | -
rxn00514: Inosine 5'-triphosphate pyrophosphohydrolase | H2O + ITP => PPi + IMP | cytosol | 3.6.1.8, 3.6.1.19 | - | -
rxn00775: ADPribose ribophosphohydrolase | H2O + ADPribose => AMP + ribose-5-phosphate | cytosol | 3.6.1.13 | - | -
rxn00790: 5-Phosphoribosylamine:pyrophosphate phosphoribosyltransferase | H2O + L-Glutamine + PRPP => PPi + L-Glutamate + 5-Phosphoribosylamine | cytosol | 2.4.2.14 | - | -
rxn02895: 5-Phospho-D-ribosylamine:glycine ligase (ADP-forming) | ATP + Glycine + 5-Phosphoribosylamine => ADP + Phosphate + H+ + GAR | cytosol | 6.3.4.13 | - | -
rxn03004: 10-Formyltetrahydrofolate:5'-phosphoribosylglycinamide | 10-Formyltetrahydrofolate + GAR => H+ + Tetrahydrofolate + N-Formyl-GAR | cytosol | 2.1.2.2 | - | -
rxn03084: 5'-Phosphoribosylformylglycinamide:L-glutamine amido-ligase | H2O + ATP + L-Glutamine + N-Formyl-GAR => ADP + Phosphate + L-Glutamate + H+ + 5'-Phosphoribosylformylglycinamidine | cytosol | 6.3.5.3 | - | -
rxn02937: 2-(Formamido)-N1-(5-phosphoribosyl)acetamidine cyclo-ligase | ATP + 5'-Phosphoribosylformylglycinamidine <=> ADP + Phosphate + H+ + AIR | cytosol | 6.3.3.1 | - | -
rxn01962: XTP pyrophosphohydrolase | H2O + XTP => PPi + XMP | cytosol | 3.6.1.19 | - | -
rxn02517: ATP:nucleoside-diphosphate phosphatransferase | ATP + dIDP <=> ADP + dITP | cytosol | 2.7.4.6 | - | -
rxn02518: 2'-Deoxyinosine-5'-triphosphate pyrophosphohydrolase | H2O + dITP => PPi + dIMP | cytosol | 3.6.1.19 | - | -
rxn02521: 2',3'-Cyclic AMP 3'-nucleotidohydrolase | H2O + 2',3'-Cyclic AMP => 3'-AMP | cytosol | 3.1.4.16 | - | -
rxn01139: 3'-Adenosine monophosphate phosphohydrolase | H2O + 3'-AMP => Phosphate + H+ + Adenosine | cytosol | 3.1.3.6 | - | -
rxn03039: 1-(5'-Phosphoribosyl)-5-amino-4-imidazolecarboxamide:pyrophosphate | PRPP + 5-Amino-4-imidazolecarboxyamide => PPi + AICAR | cytosol | 2.4.2.7 | - | -
rxn03147: 1-(5-Phosphoribosyl)-5-amino-4-carboxyimidazole:L-aspartate ligase | ATP + L-Aspartate + 5'-Phosphoribosyl-4-carboxy-5-aminoimidazole => ADP + Phosphate + 2 H+ + SAICAR | cytosol | 6.3.2.6 | - | -
rxn03483: 2',3'-Cyclic GMP 3'-nucleotidohydrolase | H2O + 2',3'-Cyclic GMP => Gp | cytosol | 3.1.4.16 | - | -
rxn01549: Guanosine 3'-phosphate phosphohydrolase | H2O + Gp => Phosphate + H+ + Guanosine | cytosol | 3.1.3.6 | - | -
rxn05115: 5-carboxyamino-1-(5-phospho-D-ribosyl)imidazole carboxymutase | 5'-Phosphoribosyl-4-carboxy-5-aminoimidazole => H+ + 5-phosphoribosyl-5-carboxyaminoimidazole | cytosol | 5.4.99.18 | - | -
rxn05233: Ribonucleotide reductase: GDP | GDP + trdrd => H2O + dGDP + trdox | cytosol | 1.17.4.1 | - | -
rxn01353: ATP:nucleoside-diphosphate phosphatransferase | ATP + dGDP <=> ADP + dGTP | cytosol | 2.7.4.6 | - | -
rxn01351: 2'-Deoxyguanosine 5'-triphosphate pyrophosphohydrolase | H2O + dGTP => PPi + dGMP | cytosol | 3.6.1.19 | - | -
rxn01445: 2'-Deoxyguanosine 5'-monophosphate phosphohydrolase | H2O + dGMP => Phosphate + H+ + Deoxyguanosine | cytosol | 3.1.3.5, 3.1.3.5 | - | -
rxn01352: dGTP triphosphohydrolase | H+ + Deoxyguanosine + Triphosphate => H2O + dGTP | cytosol | 3.1.5.1 | - | -
rxn01509: ATP:(d)GMP phosphotransferase | ATP + dGMP <=> ADP + dGDP | cytosol | 2.7.4.12, 2.7.4.8 | - | -
rxn01354: dATP:pyruvate O2-phosphotransferase | Phosphoenolpyruvate + dGDP => Pyruvate + dGTP | cytosol | 2.7.1.40 | - | -
rxn05234: Ribonucleotide reductase: GTP | GTP + trdrd => H2O + dGTP + trdox | cytosol | 1.17.4.2 | - | -
rxn00359: 3'-Phosphoadenylylsulfate nucleotidohydrolase | H2O + 3-phosphoadenylylsulfate => Adenosine 3-5-bisphosphate + Sulfate + H+ | cytosol | 3.6.1.9, 3.6.2.2 | - | -
rxn00379: ATP:sulfate adenylyltransferase | ATP + Sulfate + H+ => PPi + APS | cytosol | 2.7.7.4 | - | -
rxn00361: ATP:adenylylsulfate 3'-phosphotransferase | ATP + APS => ADP + 3-phosphoadenylylsulfate | cytosol | 2.7.1.25 | - | -
rxn02102: (S)-Ureidoglycolate:NAD+ oxidoreductase | NADH + H+ + Oxalurate => NAD + Ureidoglycolate | cytosol | 1.1.1.154 | - | -
rxn02103: (S)-Ureidoglycolate:NADP+ oxidoreductase | NADP + Ureidoglycolate <=> NADPH + H+ + Oxalurate | cytosol | 1.1.1.154 | - | -